One subsystem of EMBL GEMs Thermoflexus hugenholtzii JAD2, a genome-scale metabolic model of Thermoflexus hugenholtzii JAD2: 3 reactions and 3 genes.
The model file names no subsystems; reactions are grouped by the subsystem or pathway that their identifiers have in BiGG, VMH, KEGG or MetaCyc, so a group may be only a fragment of its pathway.

- GTP + H+ + D-Mannose 1-phosphate -> GDP-D-mannose + Diphosphate in the cytosol. Mannose 1 phosphate guanylyltransferase (EC 2.7.7.13), encoded by WP_088571251.1.
- H+ [extracellular space] + L-Rhamnose [extracellular space] -> H+ [cytosol] + L-Rhamnose [cytosol]. L-rhamnose transport via proton symport, no gene assigned.
- NAD+ + D-Sorbitol -> D-Fructose + H+ + NADH in the cytosol. D sorbitol dehydrogenase  D fructose producing (EC 1.1.1.15), encoded by CFB18_RS02105 or CFB18_RS06330.

Genes: WP_088571251.1, CFB18_RS02105, CFB18_RS06330

Subsystem: Fructose and mannose metabolism